alpha-Linolenic acid metabolism in Shewanella carassii
Subsystem of 1987584.7 (emmamglass/ProbioticsAndWomensHealth), a genome-scale metabolic model of Shewanella carassii. It holds 3 reactions and 2 genes.
The model file names no subsystems; reactions are grouped by the subsystem or pathway that their identifiers have in BiGG, VMH, KEGG or MetaCyc, so a group may be only a fragment of its pathway.
The model names genes by KEGG entries, such as salg:BS332_07205. These are probably homologs, not this organism's own genes.

1. rxn07689, EC 2.3.1.16
   (+)-7-Isojasmonic acid CoA + Acetyl-CoA <-> 3-Oxo-OPC4-CoA + CoA  (cytosol)
   Genes: salg:BS332_07205 or salg:BS332_20290

2. rxn07681, EC 2.3.1.16
   OPC6-CoA + Acetyl-CoA <-> 3-Oxo-OPC8-CoA + CoA  (cytosol)
   Genes: salg:BS332_07205 or salg:BS332_20290

3. rxn07685, EC 2.3.1.16
   OPC4-CoA + Acetyl-CoA <-> 3-Oxo-OPC6-CoA + CoA  (cytosol)
   Genes: salg:BS332_07205 or salg:BS332_20290

Genes: salg:BS332_07205, salg:BS332_20290